Gluconeogenesis in Geitlerinema PCC 7407

Genome GCF_000317045.1 (Cyanobacteriota); 4 of 6 orthologous groups present.

- PpsA, Phosphoenolpyruvate synthase/pyruvate phosphate dikinase (COG0574; EC 2.7.9.1;EC 2.7.9.2): GEI7407_RS08545 (WP_015171744.1, 826 aa), GEI7407_RS11630 (WP_015172376.1, 969 aa), GEI7407_RS19190 (WP_015173878.1, 813 aa)
- PckA, Phosphoenolpyruvate carboxykinase, ATP-dependent (COG1866; EC 4.1.1.49): GEI7407_RS04975 (WP_015171042.1, 575 aa)
- Fbp, Fructose-1,6-bisphosphatase (COG0158; EC 3.1.3.11): GEI7407_RS03745 (WP_015170794.1, 357 aa)
- SuhB, Archaeal fructose-1,6-bisphosphatase (COG0483; EC 3.1.3.11): GEI7407_RS05510 (WP_015171146.1, 273 aa), GEI7407_RS15220 (WP_015173093.1, 270 aa)
Not found in this genome: PckG (COG1274), FbpC (COG3855)
